One subsystem of EMBL GEMs Demequina salsinemoris NBRC 105323, a genome-scale metabolic model of Demequina salsinemoris NBRC 105323: 14 reactions and 11 genes.
The model file names no subsystems; reactions are grouped by the subsystem or pathway that their identifiers have in BiGG, VMH, KEGG or MetaCyc, so a group may be only a fragment of its pathway.

1. Homoserine O trans acetylase, EC 2.3.1.31
   Acetyl-CoA + L-Homoserine <=> CoA + O Acetyl L homoserine  (cytosol)
   Genes: WP_083980007.1

2. Metb1, EC 2.5.1.48
   L-Cysteine + O Acetyl L homoserine => Acetate + L-Cystathionine + H+  (cytosol)

3. Cystathionine b-lyase, EC 4.4.1.8
   L-Cystathionine + H2O => L-Homocysteine + Ammonium + Pyruvate  (cytosol)
   Genes: WP_062203835.1 or WP_083980181.1

4. Adenosylhomocysteinase, EC 3.3.1.1
   S-Adenosyl-L-homocysteine + H2O <=> Adenosine + L-Homocysteine  (cytosol)
   Genes: WP_083979989.1

5. Homocysteine S-methyltransferase, EC 2.1.1.10
   S-Adenosyl-L-methionine + L-Homocysteine => S-Adenosyl-L-homocysteine + H+ + L-Methionine  (cytosol)
   Genes: WP_062201783.1

6. S-adenosylhomocysteine nucleosidase, EC 3.2.2.9
   S-Adenosyl-L-homocysteine + H2O => Adenine + S-Ribosyl-L-homocysteine  (cytosol)
   Genes: WP_062203580.1

7. S-ribosylhomocysteine cleavage enzyme, EC 4.4.1.21
   S-Ribosyl-L-homocysteine => 4,5-dihydroxy-2,3-pentanedione + L-Homocysteine  (cytosol)
   Genes: WP_062203581.1

8. 4,5-dihydroxy-2,3-pentanedione cyclization (spontaneous)
   4,5-dihydroxy-2,3-pentanedione => H2O + 4-hydroxy-5-methyl-3(2H)-furanone  (cytosol)
   Genes: none (spontaneous)

9. METS, EC 2.1.1.13
   5-Methyltetrahydrofolate + L-Homocysteine => L-Methionine + 5,6,7,8-Tetrahydrofolate  (cytosol)

10. Methionine adenosyltransferase, EC 2.5.1.6
   ATP + H2O + L-Methionine => S-Adenosyl-L-methionine + Phosphate + Diphosphate  (cytosol)
   Genes: WP_062202245.1

11. Methionine oxidation (spontaneous)
   Hydrogen peroxide + L-Methionine => H2O + L-Methionine Sulfoxide  (cytosol)
   Genes: none (spontaneous)

12. L-methionine-S-oxide reductase, EC 1.8.4.14
   L-Methionine Sulfoxide + Reduced thioredoxin => H2O + L-Methionine + Oxidized thioredoxin  (cytosol)
   Genes: WP_062203539.1 and WP_062204226.1

13. Methionine oxidation 2 (spontaneous)
   Hydrogen peroxide + L-Methionine => H2O + L-methionine-R-sulfoxide  (cytosol)
   Genes: none (spontaneous)

14. L-methionine-R-sulfoxide reductase, EC 1.8.4.14
   L-methionine-R-sulfoxide + Reduced thioredoxin => H2O + L-Methionine + Oxidized thioredoxin  (cytosol)
   Genes: WP_062205844.1 or (WP_062204226.1 and WP_062205844.1)

Genes: WP_083979989.1, WP_062203580.1, WP_062203835.1, WP_083980181.1, WP_062201783.1, WP_083980007.1, WP_062202245.1, WP_062203539.1, WP_062204226.1, WP_062205844.1, WP_062203581.1

Subsystem: Methionine Metabolism